Pathway: Base excision repair - Vespula pensylvanica (western yellowjacket)
KEGG pathway vps03410
Organism: Vespula pensylvanica (western yellowjacket) (Eukaryotes > Animals > Insects > Hymenoptera)
Derived from the reference map by orthology, which does not show that the pathway is active here.
Class: Genetic Information Processing > Replication and repair

Base excision repair (BER) is the predominant DNA damage repair pathway for the processing of small base lesions, derived from oxidation and alkylation damages. BER is normally defined as DNA repair initiated by lesion-specific DNA glycosylases and completed by either of the two sub-pathways: short-patch BER where only one nucleotide is replaced and long-patch BER where 2-13 nucleotides are replaced. Each sub-pathway of BER relies on the formation of protein complexes that assemble at the site of the DNA lesion and facilitate repair in a coordinated fashion. This process of complex formation appears to provide an increase in specificity and efficiency to the BER pathway, thereby facilitating the maintenance of genome integrity by preventing the accumulation of highly toxic repair intermediates.

## Genes
* 122627239: probable DNA-3-methyladenine glycosylase isoform X1 [K03652; EC 3.2.2.21]
* Aptx (122628408): aprataxin [K10863; EC 3.6.1.70, 3.6.1.71, 3.6.1.72]
* Chrac-14 (122628455): DNA polymerase epsilon subunit 3 [K02326; EC 2.7.7.7]
* 122628613: DNA polymerase beta-like [K02330; EC 2.7.7.7, 4.2.99.-]
* 122628915: poly(ADP-ribose) glycohydrolase-like [K07759; EC 3.2.1.143]
* 122628947: uncharacterized protein LOC122628947 isoform X1 [K07759; EC 3.2.1.143]
* 122629086: DNA polymerase delta subunit 2-like isoform X1 [K02328]
* 122629205: high mobility group protein DSP1-like [K10802]
* tam (122629237): DNA polymerase subunit gamma-1, mitochondrial isoform X1 [K02332; EC 2.7.7.7]
* RfC38 (122629340): replication factor C subunit 3 [K10756]
* gkt (122629582): probable tyrosyl-DNA phosphodiesterase isoform X1 [K10862; EC 3.1.4.-]
* DNApol-epsilon255 (122629935): DNA polymerase epsilon catalytic subunit 1 [K02324; EC 2.7.7.7]
* DNApol-epsilon58 (122630100): DNA polymerase epsilon subunit 2 [K02325; EC 2.7.7.7]
* RfC3 (122630456): replication factor C subunit 5 isoform X1 [K10756]
* 122630494: DNA polymerase delta subunit 2-like [K02328]
* DNAlig1 (122630508): DNA ligase 1 isoform X1 [K10747; EC 6.5.1.1, 6.5.1.6, 6.5.1.7]
* DNAlig3 (122630662): DNA ligase 3 [K10776; EC 6.5.1.1]
* PolE4 (122630689): DNA polymerase epsilon subunit 4 [K03506; EC 2.7.7.7]
* 122631464: G/T mismatch-specific thymine DNA glycosylase-like [K20813; EC 3.2.2.29]
* PNKP (122631790): uncharacterized protein F21D5.5 isoform X1 [K08073; EC 3.1.3.32, 2.7.1.78]
* Nthl1 (122632907): endonuclease III-like protein 1 isoform X1 [K10773; EC 3.2.2.-, 4.2.99.18]
* Rrp1 (122632929): exodeoxyribonuclease [K10771; EC 3.1.11.2]
* Tdg (122633068): uncharacterized protein LOC122633068 [K20813; EC 3.2.2.29]
* RfC4 (122633086): replication factor C subunit 2 isoform X1 [K10755]
* PCNA (122633499): proliferating cell nuclear antigen [K04802]
* DNApol-gamma35 (122634065): DNA polymerase subunit gamma-2, mitochondrial [K02333]
* 122634423: DNA polymerase delta subunit 3-like [K03504]
* 122634839: replication factor C subunit 4 [K10755]
* DNApol-delta (122635684): DNA polymerase delta catalytic subunit isoform X1 [K02327; EC 2.7.7.7]
* XRCC1 (122636565): DNA repair protein XRCC1 [K10803]
* Ogg1 (122636571): N-glycosylase/DNA lyase [K03660; EC 3.2.2.-, 4.2.99.18]
* Fen1 (122636631): flap endonuclease 1 [K04799; EC 3.1.-.-]
* Smug (122636935): single-strand selective monofunctional uracil DNA glycosylase [K10800; EC 3.2.2.-]
* Parp1 (122637227): poly [ADP-ribose] polymerase [K24070; EC 2.4.2.30]
* Gnf1 (122637369): replication factor C subunit 1 isoform X1 [K10754]
* 122637744: ADP-ribose glycohydrolase ARH3-like isoform X1 [K11687; EC 3.2.1.143]
